Methane metabolism - Mucilaginibacter empetricola
KEGG pathway memp00680
Organism: Mucilaginibacter empetricola (Prokaryotes > Bacteria > Bacteroidota > Mucilaginibacter)
Projected from a reference pathway through KEGG orthologs, so not all of it need apply to this organism.
Only part of this genome's gene assignments is listed here.
Class: Metabolism > Energy metabolism

[Reactions]
  Acetate <=> Acetyl-CoA. ATP + Acetate + CoA <=> AMP + Diphosphate + Acetyl-CoA (R00235, EC 6.2.1.1). Catalysed by acetyl-CoA synthetase: acs (HDF24_05755).
